Nucleotide Salvage Pathway in Bacillus enclensis SGD 1123
Subsystem of EMBL GEMs Bacillus enclensis SGD 1123, a genome-scale metabolic model of Bacillus enclensis SGD 1123. It holds 102 reactions and 58 genes.
The model file names no subsystems; reactions are grouped by the subsystem or pathway that their identifiers have in BiGG, VMH, KEGG or MetaCyc, so a group may be only a fragment of its pathway.

reaction | equation | compartment | EC | gene rule | PMID
23PDE2pp: 2',3'-cyclic-nucleotide phosphodiesterase (UMP) (periplasm) | 2',3'-Cyclic UMP + H2O → 3'-UMP + H+ | periplasm | 3.1.4.16 | WP_082641742.1 | -
3NTD2pp: 3'-nucleotidase (UMP) (periplasm) | 3'-UMP + H2O → Phosphate + Uridine | periplasm | 3.1.3.6 | WP_082641742.1 | -
23PDE4pp: 2',3'-cyclic-nucleotide phosphodiesterase (CMP) (periplasm) | 2',3'-Cyclic CMP + H2O → 3'-cmp + H+ | periplasm | 3.1.4.16 | WP_082641742.1 | -
3NTD4pp: 3'-nucleotidase (CMP) (periplasm) | 3'-cmp + H2O → Cytidine + Phosphate | periplasm | 3.1.3.6 | WP_082641742.1 | -
23PDE7pp: 2',3'-cyclic-nucleotide phosphodiesterase (AMP) (periplasm) | 2',3'-Cyclic AMP + H2O → 3'-AMP + H+ | periplasm | 3.1.4.16 | WP_082641742.1 | -
3NTD7pp: 3'-nucleotidase (AMP) (periplasm) | 3'-AMP + H2O → Adenosine + Phosphate | periplasm | 3.1.3.6 | WP_082641742.1 | -
23PDE9pp: 2',3'-cyclic-nucleotide phosphodiesterase (GMP) (periplasm) | 2',3'-Cyclic GMP + H2O → 3'-GMP + H+ | periplasm | 3.1.4.16 | WP_082641742.1 | -
3NTD9pp: 3'-nucleotidase (GMP) (periplasm) | 3'-GMP + H2O → Guanosine + Phosphate | periplasm | 3.1.3.6 | WP_082641742.1 | -
ADK1: Adenylate kinase | AMP + ATP ⇌ 2 ADP | cytosol | 2.7.4.3 | WP_032085290.1 | -
ADNCYC: Adenylate cyclase | ATP → CAMP + Diphosphate | cytosol | 4.6.1.1 | - | -
PDE1: 3',5'-cyclic-nucleotide phosphodiesterase | CAMP + H2O → AMP + H+ | cytosol | 3.1.4.53 | WP_058298288.1 or WP_058300117.1 | -
AP4AS: Ap4A synthetase | 2 ATP + H+ → P1,P4-Bis(5'-adenosyl) tetraphosphate + Diphosphate | cytosol | 2.7.7 | WP_058297450.1 | -
AP4AH: Ap4A hydrolase | P1,P4-Bis(5'-adenosyl) tetraphosphate + H2O → 2 ADP + 2 H+ | cytosol | 3.6.1.41 | - | -
ATPHs: ATP amine hydrolysis (spontaneous) | ATP + H+ + H2O → ITP + Ammonium | cytosol | 3.5.4.18 | none (spontaneous) | -
NTP10: Nucleoside-triphosphatase (ITP) | H2O + ITP → H+ + IDP + Phosphate | cytosol | 3.6.1.5 | WP_058298106.1 or WP_058298389.1 | -
NTPP9: Nucleoside triphosphate pyrophosphorylase (itp) | H2O + ITP → H+ + IMP + Diphosphate | cytosol | 3.6.1.8 | WP_058298100.1 or WP_058300023.1 | -
NTD11: 5'-nucleotidase (IMP) | H2O + IMP → Inosine + Phosphate | cytosol | 3.1.3.5 | WP_058297022.1 | -
INSH: Inosine hydrolase | H2O + Inosine → Hypoxanthine + D-Ribose | cytosol | 3.2.2.8 | WP_032088603.1 | -
HXPRT: Hypoxanthine phosphoribosyltransferase (Hypoxanthine) | Hypoxanthine + 5-Phospho-alpha-D-ribose 1-diphosphate → IMP + Diphosphate | cytosol | 2.4.2.8 | WP_032085197.1 | -
PUNP5: Purine-nucleoside phosphorylase (Inosine) | Inosine + Phosphate ⇌ Hypoxanthine + Alpha-D-Ribose 1-phosphate | cytosol | 2.4.2.15 | WP_032087822.1 or WP_058297579.1 | -
PUNP6: Purine-nucleoside phosphorylase (Deoxyinosine) | Deoxyinosine + Phosphate ⇌ 2-Deoxy-D-ribose 1-phosphate + Hypoxanthine | cytosol | 2.4.2.4 | WP_032087822.1 or WP_058297579.1 | -
DURIPP: Deoxyuridine phosphorylase | Deoxyuridine + Phosphate ⇌ 2-Deoxy-D-ribose 1-phosphate + Uracil | cytosol | 2.4.2.4 | WP_032087823.1 | -
PUNP2: Purine-nucleoside phosphorylase (Deoxyadenosine) | Deoxyadenosine + Phosphate ⇌ 2-Deoxy-D-ribose 1-phosphate + Adenine | cytosol | 2.4.2.1 | WP_032087822.1 or WP_058297579.1 | -
PUNP4: Purine-nucleoside phosphorylase (Deoxyguanosine) | Deoxyguanosine + Phosphate ⇌ 2-Deoxy-D-ribose 1-phosphate + Guanine | cytosol | 2.4.2.4 | WP_032087822.1 or WP_058297579.1 | -
TMDPP: Thymidine phosphorylase | Phosphate + Thymidine ⇌ 2-Deoxy-D-ribose 1-phosphate + Thymine | cytosol | 2.4.2.4 | WP_032087823.1 | -
GUAD: Guanine deaminase | Guanine + H+ + H2O → Ammonium + Xanthine | cytosol | 3.5.4.3 | WP_074439943.1 | -
PUNP7: Purine-nucleoside phosphorylase (Xanthosine) | Phosphate + Xanthosine ⇌ Alpha-D-Ribose 1-phosphate + Xanthine | cytosol | 2.4.2.1 | WP_032087822.1 or WP_058297579.1 | -
PUNP1: Purine-nucleoside phosphorylase (Adenosine) | Adenosine + Phosphate ⇌ Adenine + Alpha-D-Ribose 1-phosphate | cytosol | 2.4.2.1 | WP_032087822.1 or WP_058297579.1 | -
ADD: Adenine deaminase | Adenine + H+ + H2O → Hypoxanthine + Ammonium | cytosol | 3.5.4.2 | WP_058298082.1 or WP_058299114.1 | -
ADPT: Adenine phosphoribosyltransferase | Adenine + 5-Phospho-alpha-D-ribose 1-diphosphate → AMP + Diphosphate | cytosol | 2.4.2.8 | WP_032087521.1 | -
PUNP3: Purine-nucleoside phosphorylase (Guanosine) | Guanosine + Phosphate ⇌ Guanine + Alpha-D-Ribose 1-phosphate | cytosol | 2.4.2.15 | WP_032087822.1 or WP_058297579.1 | -
GUAPRT: Guanine phosphoribosyltransferase | Guanine + 5-Phospho-alpha-D-ribose 1-diphosphate → GMP + Diphosphate | cytosol | 2.4.2.8 | WP_032085197.1 | -
GK1: Guanylate kinase (GMP:ATP) | ATP + GMP ⇌ ADP + GDP | cytosol | 2.7.4.8 | WP_032088889.1 | -
NTD9: 5'-nucleotidase (GMP) | GMP + H2O → Guanosine + Phosphate | cytosol | 3.1.3.5 | WP_058297022.1 or WP_082641742.1 | -
PYNP2r: Pyrimidine-nucleoside phosphorylase (uracil) | Phosphate + Uridine ⇌ Alpha-D-Ribose 1-phosphate + Uracil | cytosol | 2.4.2.3 | WP_032087823.1 | -
UPPRT: Uracil phosphoribosyltransferase | 5-Phospho-alpha-D-ribose 1-diphosphate + Uracil → Diphosphate + UMP | cytosol | 2.4.2.9 | WP_032086928.1 or WP_032088911.1 | -
NTD2: 5'-nucleotidase (UMP) | H2O + UMP → Phosphate + Uridine | cytosol | 3.1.3.5 | WP_032088458.1 or WP_058297022.1 or WP_081941159.1 or WP_082641742.1 | -
URIK1: Uridine kinase  ATPUridine | ATP + Uridine → ADP + H+ + UMP | cytosol | 2.7.1.48 | WP_058297841.1 | -
UMPK: UMP kinase | ATP + UMP ⇌ ADP + UDP | cytosol | 2.7.4.4 | WP_032087870.1 or WP_032088806.1 | -
URIK2: Uridine kinase (GTP:Uridine) | GTP + Uridine → GDP + H+ + UMP | cytosol | 2.7.1.48 | WP_058297841.1 | -
XPPT: Xanthine phosphoribosyltransferase | 5-Phospho-alpha-D-ribose 1-diphosphate + Xanthine → Diphosphate + Xanthosine 5'-phosphate | cytosol | 2.4.2.8 | WP_058298626.1 | -
NTD10: 5'-nucleotidase (XMP) | H2O + Xanthosine 5'-phosphate → Phosphate + Xanthosine | cytosol | 3.1.3.5 | WP_058297022.1 or WP_082641742.1 | -
XTSNH: Xanthosine hydrolase | H2O + Xanthosine → D-Ribose + Xanthine | cytosol | 3.2.2.1 | WP_032088603.1 | -
CSND: Cytosine deaminase | Cytosine + H+ + H2O → Ammonium + Uracil | cytosol | 3.5.4.1 | WP_074439943.1 | -
CYTK1: Cytidylate kinase (CMP) | ATP + CMP ⇌ ADP + CDP | cytosol | 2.7.4.25 | WP_032087870.1 | -
NDPK3: Nucleoside-diphosphate kinase (ATP:CDP) | ATP + CDP ⇌ ADP + CTP | cytosol | 2.7.4.6 | WP_032087883.1 | -
NTP5: Nucleoside-triphosphatase (CTP) | CTP + H2O → CDP + H+ + Phosphate | cytosol | 3.6.1.5 | WP_058298389.1 | -
RNDR3: Ribonucleoside-diphosphate reductase (CDP) | CDP + Reduced thioredoxin → DCDP + H2O + Oxidized thioredoxin | cytosol | 1.17.4.1 | WP_052011611.1 or WP_058298130.1 or WP_074439951.1 or WP_074439952.1 or (WP_032089104.1 and WP_058298725.1) | -
CYTK2: Cytidylate kinase (dCMP) | ATP + DCMP ⇌ ADP + DCDP | cytosol | 2.7.4.25 | WP_032087870.1 | -
NDPK7: Nucleoside-diphosphate kinase (ATP:dCDP) | ATP + DCDP ⇌ ADP + DCTP | cytosol | 2.7.4.6 | WP_032087883.1 | -
NTPP3: Nucleoside triphosphate pyrophosphorylase (dctp) | DCTP + H2O → DCMP + H+ + Diphosphate | cytosol | 3.6.1.65 | WP_032086634.1 or WP_058299698.1 or WP_058300023.1 | -
NTD3: 5'-nucleotidase (dCMP) | DCMP + H2O → Deoxycytidine + Phosphate | cytosol | 3.1.3.89 | WP_032086669.1 or WP_082641742.1 | -
DCYTD: Deoxycytidine deaminase | Deoxycytidine + H+ + H2O → Deoxyuridine + Ammonium | cytosol | 3.5.4.5 | WP_058297344.1 or WP_074439957.1 | -
DURIK1: Deoxyuridine kinase (ATP:Deoxyuridine) | ATP + Deoxyuridine → ADP + DUMP + H+ | cytosol | 2.7.1.21 | WP_058299447.1 | -
NTD1: 5'-nucleotidase (dUMP) | DUMP + H2O → Deoxyuridine + Phosphate | cytosol | 3.1.3.89 | WP_032086669.1 or WP_032088458.1 or WP_081941159.1 or WP_082641742.1 | -
TMDS: Thymidylate synthase | DUMP + 5,10-Methylenetetrahydrofolate → 7,8-Dihydrofolate + DTMP | cytosol | 2.1.1.45 | WP_058297593.1 | -
DTMPK: DTMP kinase | ATP + DTMP ⇌ ADP + DTDP | cytosol | 2.7.4.9 | WP_058300012.1 | -
NDPK4: Nucleoside-diphosphate kinase (ATP:dTDP) | ATP + DTDP ⇌ ADP + DTTP | cytosol | 2.7.4.6 | WP_032087883.1 | -
NTPP7: Nucleoside triphosphate pyrophosphorylase (dttp) | DTTP + H2O → DTMP + H+ + Diphosphate | cytosol | 3.6.1.19 | WP_058300023.1 | -
NTD5: 5'-nucleotidase (dTMP) | DTMP + H2O → Phosphate + Thymidine | cytosol | 3.1.3.89 | WP_032086669.1 or WP_032088458.1 or WP_081941159.1 or WP_082641742.1 | -
TMDK1: Thymidine kinase (ATP:thymidine) | ATP + Thymidine → ADP + DTMP + H+ | cytosol | 2.7.1.21 | WP_058299447.1 | -
URIDK2r: Uridylate kinase (dUMP) | ATP + DUMP ⇌ ADP + DUDP | cytosol | 2.7.4.9 | WP_032087870.1 or WP_032088806.1 or WP_058300012.1 | -
NDPK6: Nucleoside-diphosphate kinase (ATP:dUDP) | ATP + DUDP ⇌ ADP + DUTP | cytosol | 2.7.4.6 | WP_032087883.1 | -
RNDR3b: Ribonucleoside-diphosphate reductase (CDP) (glutaredoxin) | CDP + Glutaredoxin (reduced) → DCDP + Glutaredoxin (oxidized) + H2O | cytosol | - | - | -
NTPP4: Nucleoside triphosphate pyrophosphorylase (ctp) | CTP + H2O → CMP + H+ + Diphosphate | cytosol | 3.6.1.8 | WP_032086634.1 or WP_058299698.1 or WP_058300023.1 | -
RNTR3: Ribonucleoside triphosphate reductase  CTP | CTP + Reduced thioredoxin → DCTP + H2O + Oxidized thioredoxin | cytosol | 1.17.4.2 | WP_058299840.1 | -
DGUNC: Diguanylate cyclase | 2 GTP → 2 Diphosphate + Cyclic diguanosine monophosphate | cytosol | - | WP_032086293.1 or WP_058297134.1 or WP_058298225.1 or WP_058299579.1 or WP_058299630.1 or WP_082641629.1 or WP_082641636.1 or WP_082641657.1 | -
GTPHs: GTP amine hydrolysis (spontaneous) | GTP + H+ + H2O → Ammonium + XTP | cytosol | - | none (spontaneous) | -
NTPP11: Nucleoside triphosphate pyrophosphorylase (xtp) | H2O + XTP → H+ + Diphosphate + Xanthosine 5'-phosphate | cytosol | 3.6.1.66 | WP_058298100.1 | -
LDGUNPD: Linear diguanylate phosphodiesterase | H2O + 5-Phosphoguanylyl(3->5)guanosine → 2 GMP + H+ | cytosol | - | - | -
NDPK1: Nucleoside-diphosphate kinase (ATP:GDP) | ATP + GDP ⇌ ADP + GTP | cytosol | 2.7.4.6 | WP_032087883.1 | -
NDPK2: Nucleoside-diphosphate kinase (ATP:UDP) | ATP + UDP ⇌ ADP + UTP | cytosol | 2.7.4.6 | WP_032087883.1 | -
NTPP8: Nucleoside triphosphate pyrophosphorylase (utp) | H2O + UTP → H+ + Diphosphate + UMP | cytosol | 3.6.1.8 | WP_058300023.1 | -
RNTR4: Ribonucleoside triphosphate reductase  UTP | Reduced thioredoxin + UTP → DUTP + H2O + Oxidized thioredoxin | cytosol | 1.17.4.2 | WP_058299840.1 | -
NNATr: Nicotinate-nucleotide adenylyltransferase | ATP + H+ + Nicotinate D-ribonucleotide ⇌ Deamino-NAD+ + Diphosphate | cytosol | 2.7.7.18 | WP_058297830.1 | -
NTD4: 5'-nucleotidase (CMP) | CMP + H2O → Cytidine + Phosphate | cytosol | 3.1.3.91 | WP_058297022.1 or WP_082641742.1 | -
CYTD: Cytidine deaminase | Cytidine + H+ + H2O → Ammonium + Uridine | cytosol | 3.5.4.5 | WP_058297344.1 or WP_074439957.1 | -
CYTDK1: ATP:cytidine 5'-phosphotransferase | ATP + Cytidine → ADP + CMP + H+ | cytosol | 2.7.1.48 | WP_058297841.1 | -
CYTDK2: Cytidine kinase (GTP) | Cytidine + GTP → CMP + GDP + H+ | cytosol | 2.7.1.48 | WP_058297841.1 | -
NTD7: 5'-nucleotidase (AMP) | AMP + H2O → Adenosine + Phosphate | cytosol | 3.1.3.5 | WP_058297022.1 or WP_082641742.1 | -
ADA: Adenosine deaminase | Adenosine + H+ + H2O → Inosine + Ammonium | cytosol | 3.5.4.4 | WP_058297261.1 | -
ADNK1: Adenosine kinase | Adenosine + ATP → ADP + AMP + H+ | cytosol | 2.7.1.74 | WP_032087154.1 | -
NTP3: Nucleoside-triphosphatase (GTP) | GTP + H2O → GDP + H+ + Phosphate | cytosol | 3.6.5.6 | WP_058298389.1 | -
NTPP2: Nucleoside triphosphate pyrophosphorylase (gtp) | GTP + H2O → GMP + H+ + Diphosphate | cytosol | 3.6.1.8 | WP_058297372.1 or WP_058297409.1 or WP_058300023.1 | -
NTPP6: Nucleoside triphosphate pyrophosphorylase (atp) | ATP + H2O → AMP + H+ + Diphosphate | cytosol | 3.6.1.8 | WP_058300023.1 | -
RNDR1: Ribonucleoside-diphosphate reductase (ADP) | ADP + Reduced thioredoxin → DADP + H2O + Oxidized thioredoxin | cytosol | 1.17.4.1 | WP_052011611.1 or WP_058298130.1 or WP_074439951.1 or WP_074439952.1 or (WP_032089104.1 and WP_058298725.1) | -
DADK: Deoxyadenylate kinase | ATP + DAMP ⇌ ADP + DADP | cytosol | 2.7.4.3 | WP_032085290.1 or WP_058297629.1 | -
NDPK8: Nucleoside-diphosphate kinase (ATP:dADP) | ATP + DADP ⇌ ADP + DATP | cytosol | 2.7.4.6 | WP_032087883.1 | -
DATPHs: DATP amine hydrolysis (spontaneous) | DATP + H+ + H2O → DITP + Ammonium | cytosol | - | none (spontaneous) | -
NTPP10: Nucleoside triphosphate pyrophosphorylase (ditp) | DITP + H2O → DIMP + H+ + Diphosphate | cytosol | 3.6.1.66 | WP_058298100.1 or WP_058300023.1 | -
NTD12: 5'-nucleotidase (dIMP) | DIMP + H2O → Deoxyinosine + Phosphate | cytosol | - | WP_032086669.1 | -
NTPP5: Nucleoside triphosphate pyrophosphorylase (datp) | DATP + H2O → DAMP + H+ + Diphosphate | cytosol | 3.6.1.19 | WP_058300023.1 | -
NTD6: 5'-nucleotidase (dAMP) | DAMP + H2O → Deoxyadenosine + Phosphate | cytosol | 3.1.3.89 | WP_032086669.1 or WP_082641742.1 | -
DADA: Deoxyadenosine deaminase | Deoxyadenosine + H+ + H2O → Deoxyinosine + Ammonium | cytosol | 3.5.4.4 | WP_058297261.1 | -
RNDR2: Ribonucleoside-diphosphate reductase (GDP) | GDP + Reduced thioredoxin → DGDP + H2O + Oxidized thioredoxin | cytosol | 1.17.4.1 | WP_052011611.1 or WP_058298130.1 or WP_074439951.1 or WP_074439952.1 or (WP_032089104.1 and WP_058298725.1) | -
DGK1: Deoxyguanylate kinase (dGMP:ATP) | ATP + DGMP ⇌ ADP + DGDP | cytosol | 2.7.4.8 | WP_032088889.1 | -
NDPK5: Nucleoside-diphosphate kinase (ATP:dGDP) | ATP + DGDP ⇌ ADP + DGTP | cytosol | 2.7.4.6 | WP_032087883.1 | -
NTPP1: Nucleoside triphosphate pyrophosphorylase (dgtp) | DGTP + H2O → DGMP + H+ + Diphosphate | cytosol | 3.6.1.19 | WP_058297372.1 or WP_058297409.1 or WP_058300023.1 | -
NTD8: 5'-nucleotidase (dGMP) | DGMP + H2O → Deoxyguanosine + Phosphate | cytosol | 3.1.3.89 | WP_032086669.1 or WP_082641742.1 | -
RNDR4: Ribonucleoside-diphosphate reductase (UDP) | Reduced thioredoxin + UDP → DUDP + H2O + Oxidized thioredoxin | cytosol | 1.17.4.1 | WP_052011611.1 or WP_058298130.1 or WP_074439951.1 or WP_074439952.1 or (WP_032089104.1 and WP_058298725.1) | -
RNTR1: Ribonucleoside triphosphate reductase  ATP | ATP + Reduced thioredoxin → DATP + H2O + Oxidized thioredoxin | cytosol | 1.17.4.2 | WP_058299840.1 | -
RNTR2: Ribonucleoside triphosphate reductase  GTP | GTP + Reduced thioredoxin → DGTP + H2O + Oxidized thioredoxin | cytosol | 1.17.4.2 | WP_058299840.1 | -